# Vitamin B6 metabolism - Flavobacterium crocinum
KEGG pathway fcr00750
Organism: Flavobacterium crocinum (Prokaryotes > Bacteria > Bacteroidota > Flavobacterium)
Projected from a reference pathway through KEGG orthologs, so not all of it need apply to this organism.
Class: Metabolism > Metabolism of cofactors and vitamins

[Reactions]
2-Oxo-3-hydroxy-4-phosphobutanoate <=> O-Phospho-4-hydroxy-L-threonine. O-Phospho-4-hydroxy-L-threonine + 2-Oxoglutarate <=> 2-Oxo-3-hydroxy-4-phosphobutanoate + L-Glutamate (R05085, EC 2.6.1.52). Catalysed by phosphoserine aminotransferase: HYN56_13395.
3-Amino-2-oxopropyl phosphate => Pyridoxine phosphate. 3-Amino-2-oxopropyl phosphate + 1-Deoxy-D-xylulose 5-phosphate <=> Pyridoxine phosphate + Orthophosphate + 2 H2O (R05838, EC 2.6.99.2). Catalysed by pyridoxine 5-phosphate synthase: HYN56_08895.
Pyridoxine phosphate => Pyridoxal phosphate. Pyridoxine phosphate + Oxygen <=> Hydrogen peroxide + Pyridoxal phosphate (R00278, EC 1.4.3.5). Catalysed by pyridoxamine 5'-phosphate oxidase: pdxH (HYN56_21875).
O-Phospho-4-hydroxy-L-threonine => 4-Hydroxy-L-threonine. O-Phospho-4-hydroxy-L-threonine + H2O <=> 4-Hydroxy-L-threonine + Orthophosphate (R05086, EC 4.2.3.1). Catalysed by threonine synthase: HYN56_14090.
Pyridoxine <=> Pyridoxal. Pyridoxine + Oxygen <=> Pyridoxal + Hydrogen peroxide (R01711, EC 1.4.3.5). Catalysed by pyridoxamine 5'-phosphate oxidase: pdxH.
Pyridoxamine phosphate => Pyridoxal phosphate. Pyridoxamine phosphate + H2O + Oxygen <=> Pyridoxal phosphate + Ammonia + Hydrogen peroxide (R00277, EC 1.4.3.5). Catalysed by pyridoxamine 5'-phosphate oxidase: pdxH.
Pyridoxamine <=> Pyridoxal. Pyridoxamine + H2O + Oxygen <=> Pyridoxal + Ammonia + Hydrogen peroxide (R01710, EC 1.4.3.5). Catalysed by pyridoxamine 5'-phosphate oxidase: pdxH.
